Ubiquinone biosynthesis in Drosophila mauritiana

Class: Cofactor biosynthesis. Proteins placed by automatic annotation (unreviewed entries).

Member: 2-methoxy-6-polyprenyl-1,4-benzoquinol methylase (EC 2.1.1.201). Genes: LOC117148256 (A0A6P8KZ19)
  a 2-methoxy-6-(all-trans-polyprenyl)benzene-1,4-diol + S-adenosyl-L-methionine = a 5-methoxy-2-methyl-3-(all-trans-polyprenyl)benzene-1,4-diol + S-adenosyl-L-homocysteine + H(+) [RHEA:28286]
Member: 3-demethylubiquinol 3-O-methyltransferase (EC 2.1.1.64); polyprenyldihydroxybenzoate methyltransferase (EC 2.1.1.114). Genes: LOC117136471 (A0A6P8JCJ9)
  a 3-demethylubiquinol + S-adenosyl-L-methionine = a ubiquinol + S-adenosyl-L-homocysteine + H(+) [RHEA:44380]
  a 3-demethylubiquinone + S-adenosyl-L-methionine = a ubiquinone + S-adenosyl-L-homocysteine [RHEA:81215]
  a 3,4-dihydroxy-5-(all-trans-polyprenyl)benzoate + S-adenosyl-L-methionine = a 4-hydroxy-3-methoxy-5-(all-trans-polyprenyl)benzoate + S-adenosyl-L-homocysteine + H(+) [RHEA:44452]
Member: 4-hydroxybenzoate polyprenyltransferase (EC 2.5.1.39). Genes: LOC117144196 (A0A6P8KP33)
  an all-trans-polyprenyl diphosphate + 4-hydroxybenzoate = a 4-hydroxy-3-(all-trans-polyprenyl)benzoate + diphosphate [RHEA:44504]
  all-trans-decaprenyl diphosphate + 4-hydroxybenzoate = 4-hydroxy-3-(all-trans-decaprenyl)benzoate + diphosphate [RHEA:44564]
  all-trans-nonaprenyl diphosphate + 4-hydroxybenzoate = 4-hydroxy-3-(all-trans-nonaprenyl)benzoate + diphosphate [RHEA:17709]
Member: 3-demethoxyubiquinol 3-hydroxylase (EC 1.14.99.60). Genes: LOC117146536 (A0A6P8KZW5)
  a 5-methoxy-2-methyl-3-(all-trans-polyprenyl)benzene-1,4-diol + AH2 + O2 = a 3-demethylubiquinol + A + H2O [RHEA:50908]
Member: 4-hydroxy-3-methoxy-5-polyprenylbenzoate decarboxylase (EC 4.1.1.130). Genes: LOC117139833 (A0A6P8JQE9)
  a 4-hydroxy-3-methoxy-5-(all-trans-polyprenyl)benzoate + H(+) = a 2-methoxy-6-(all-trans-polyprenyl)phenol + CO2 [RHEA:81179]
Member: 4-hydroxy-3-polyprenylbenzoate 5-hydroxylase (EC 1.14.15.45); 2-methoxy-6-polyprenylphenol 4-hydroxylase (EC 1.14.15.46). Genes: LOC117135110 (A0A6P8J5Y8)
  a 4-hydroxy-3-(all-trans-polyprenyl)benzoate + 2 reduced [2Fe-2S]-[ferredoxin] + O2 + 2 H(+) = a 3,4-dihydroxy-5-(all-trans-polyprenyl)benzoate + 2 oxidized [2Fe-2S]-[ferredoxin] + H2O [RHEA:81195]
  a 2-methoxy-6-(all-trans-polyprenyl)phenol + 2 reduced [2Fe-2S]-[ferredoxin] + O2 + 2 H(+) = a 2-methoxy-6-(all-trans-polyprenyl)benzene-1,4-diol + 2 oxidized [2Fe-2S]-[ferredoxin] + H2O [RHEA:81183]
Other members. Genes: LOC117136788 (A0A6P8JDW4)
